4-aminobutanoate degradation in Phellinidium pouzarii

Class: Amino-acid degradation. Proteins placed by automatic annotation (unreviewed entries).

Member: succinate-semialdehyde dehydrogenase (NAD(+)) (EC 1.2.1.24); succinate-semialdehyde dehydrogenase [NAD(P)(+)] (EC 1.2.1.16); succinate-semialdehyde dehydrogenase (NADP(+)) (EC 1.2.1.79). Genes: EW145_g20 (A0A4S4LJY3)
  succinate semialdehyde + NAD(+) + H2O = succinate + NADH + 2 H(+) [RHEA:13217]
  succinate semialdehyde + NADP(+) + H2O = succinate + NADPH + 2 H(+) [RHEA:13213]
